MapMan bin: Protein translocation > nucleus > nucleocytoplasmic transport > nuclear pore complex (NPC) > nuclear basket > nucleoporin (NUP50)
Species: Phyllostachys edulis
Database: MapMan bin assignment (PLAZA 5.0)
Identifier: 23.5.1.1.5.1
Parent bin: Protein translocation > nucleus > nucleocytoplasmic transport > nuclear pore complex (NPC) > nuclear basket

Genes assigned to this bin (2):
- PH02Gene29198
- PH02Gene40976
